EMBL GEMs Methyloglobulus morosus KoM1: Fatty Acid Metabolism
Organism: Methyloglobulus morosus KoM1
4 reactions and 1 gene.
The model file names no subsystems; reactions are grouped by the subsystem or pathway that their identifiers have in BiGG, VMH, KEGG or MetaCyc, so a group may be only a fragment of its pathway.

1. FAO10
   ATP + 9 CoA + 7 FAD + 8 H2O + 8 NAD+ + Octadecenoate (n-C18:1) → 9 Acetyl-CoA + AMP + 7 FADH2 + 8 H+ + 8 NADH + Diphosphate  (cytosol)

2. FAO11
   ATP + 8 CoA + 6 FAD + 7 H2O + Hexadecenoate (n-C16:1) + 7 NAD+ → 8 Acetyl-CoA + AMP + 6 FADH2 + 7 H+ + 7 NADH + Diphosphate  (cytosol)

3. Fatty acid oxidation (octadecanoate)
   ATP + 9 CoA + 8 FAD + 8 H2O + 8 NAD+ + Octadecanoate (n-C18:0) → 9 Acetyl-CoA + AMP + 8 FADH2 + 8 H+ + 8 NADH + Diphosphate  (cytosol)

4. PLCD
   H2O + Phosphatidyl 1D myo inositol → 1,2-Diacyl-sn-glycerol (dihexadecanoyl, n-C16:0) + H+ + 1D-myo-Inositol 1-phosphate  (cytosol)
   Genes: WP_023494504.1